A KEGG organism pathway
Organism: Scandinavium goeteborgense (Prokaryotes > Bacteria > Enterobacteria > Scandinavium)
Projected from a reference pathway through KEGG orthologs, so not all of it need apply to this organism.

Reaction sequence 1
Step 1: L-Aspartate => 4-Phospho-L-aspartate. ATP + L-Aspartate <=> ADP + 4-Phospho-L-aspartate (R00480, EC 2.7.2.4). Catalysed by aspartate kinase: lysC (A8O29_011610), lysC (A8O29_021180); bifunctional aspartokinase / homoserine dehydrogenase 1: thrA (A8O29_019535); bifunctional aspartokinase / homoserine dehydrogenase 2: A8O29_022000.
Step 2: 4-Phospho-L-aspartate => L-Aspartate 4-semialdehyde. L-Aspartate 4-semialdehyde + Orthophosphate + NADP+ <=> 4-Phospho-L-aspartate + NADPH + H+ (R02291, EC 1.2.1.11). Catalysed by aspartate-semialdehyde dehydrogenase: asd (A8O29_002060).
Step 3: L-Aspartate 4-semialdehyde => (2S,4S)-4-Hydroxy-2,3,4,5-tetrahydrodipicolinate. L-Aspartate 4-semialdehyde + Pyruvate <=> (2S,4S)-4-Hydroxy-2,3,4,5-tetrahydrodipicolinate + H2O (R10147, EC 4.3.3.7). Catalysed by 4-hydroxy-tetrahydrodipicolinate synthase: dapA (A8O29_006410).
Step 4: (2S,4S)-4-Hydroxy-2,3,4,5-tetrahydrodipicolinate => 2,3,4,5-Tetrahydrodipicolinate. 2,3,4,5-Tetrahydrodipicolinate + NAD+ + H2O <=> (2S,4S)-4-Hydroxy-2,3,4,5-tetrahydrodipicolinate + NADH + H+ (R04198, EC 1.17.1.8). Catalysed by 4-hydroxy-tetrahydrodipicolinate reductase: dapB (A8O29_019410). Alternatively: 2,3,4,5-Tetrahydrodipicolinate + NADP+ + H2O <=> (2S,4S)-4-Hydroxy-2,3,4,5-tetrahydrodipicolinate + NADPH + H+ (R04199, EC 1.17.1.8). Catalysed by 4-hydroxy-tetrahydrodipicolinate reductase: dapB.
Step 5: 2,3,4,5-Tetrahydrodipicolinate => N-Succinyl-2-L-amino-6-oxoheptanedioate. Succinyl-CoA + 2,3,4,5-Tetrahydrodipicolinate + H2O <=> CoA + N-Succinyl-2-L-amino-6-oxoheptanedioate (R04365, EC 2.3.1.117). Catalysed by 2,3,4,5-tetrahydropyridine-2,6-dicarboxylate N-succinyltransferase: dapD (A8O29_018770).
Step 6: N-Succinyl-2-L-amino-6-oxoheptanedioate <=> N-Succinyl-LL-2,6-diaminoheptanedioate. N-Succinyl-LL-2,6-diaminoheptanedioate + 2-Oxoglutarate <=> N-Succinyl-2-L-amino-6-oxoheptanedioate + L-Glutamate (R04475, EC 2.6.1.17). Catalysed by acetylornithine/N-succinyldiaminopimelate aminotransferase: A8O29_002335.
Step 7: N-Succinyl-LL-2,6-diaminoheptanedioate => LL-2,6-Diaminoheptanedioate. N-Succinyl-LL-2,6-diaminoheptanedioate + H2O <=> Succinate + LL-2,6-Diaminoheptanedioate (R02734, EC 3.5.1.18). Catalysed by succinyl-diaminopimelate desuccinylase: dapE (A8O29_006450).
Step 8: LL-2,6-Diaminoheptanedioate <=> meso-2,6-Diaminoheptanedioate (R02735, EC 5.1.1.7). Catalysed by diaminopimelate epimerase: dapF (A8O29_021665).
Step 9: meso-2,6-Diaminoheptanedioate => L-Lysine. meso-2,6-Diaminoheptanedioate <=> L-Lysine + CO2 (R00451, EC 4.1.1.20). Catalysed by diaminopimelate decarboxylase: lysA (A8O29_004715).

Further reactions
- meso-2,6-Diaminoheptanedioate => UDP-N-acetylmuramoyl-L-alanyl-gamma-D-glutamyl-meso-2,6-diaminopimelate. ATP + UDP-N-acetylmuramoyl-L-alanyl-D-glutamate + meso-2,6-Diaminoheptanedioate <=> ADP + Orthophosphate + UDP-N-acetylmuramoyl-L-alanyl-gamma-D-glutamyl-meso-2,6-diaminopimelate (R02788, EC 6.3.2.13). Catalysed by UDP-N-acetylmuramoyl-L-alanyl-D-glutamate--2,6-diaminopimelate ligase: murE (A8O29_019175).
- UDP-N-acetylmuramoyl-L-alanyl-gamma-D-glutamyl-meso-2,6-diaminopimelate => UDP-N-acetylmuramoyl-L-alanyl-D-glutamyl-6-carboxy-L-lysyl-D-alanyl-D-alanine. ATP + UDP-N-acetylmuramoyl-L-alanyl-gamma-D-glutamyl-meso-2,6-diaminopimelate + D-Alanyl-D-alanine <=> ADP + Orthophosphate + UDP-N-acetylmuramoyl-L-alanyl-D-glutamyl-6-carboxy-L-lysyl-D-alanyl-D-alanine (R04617, EC 6.3.2.10). Catalysed by UDP-N-acetylmuramoyl-tripeptide--D-alanyl-D-alanine ligase: murF (A8O29_019170).
- L-Homoserine <=> L-Aspartate 4-semialdehyde. L-Homoserine + NAD+ <=> L-Aspartate 4-semialdehyde + NADH + H+ (R01773, EC 1.1.1.3). Catalysed by bifunctional aspartokinase / homoserine dehydrogenase 1: thrA; bifunctional aspartokinase / homoserine dehydrogenase 2: A8O29_022000.
- L-Homoserine <=> L-Aspartate 4-semialdehyde. L-Homoserine + NADP+ <=> L-Aspartate 4-semialdehyde + NADPH + H+ (R01775, EC 1.1.1.3). Catalysed by bifunctional aspartokinase / homoserine dehydrogenase 1: thrA; bifunctional aspartokinase / homoserine dehydrogenase 2: A8O29_022000.

This pathway is Lysine biosynthesis - Scandinavium goeteborgense.
KEGG pathway sgoe00300
Class: Metabolism > Amino acid metabolism

Modules complete in this genome
- Lysine biosynthesis, succinyl-DAP pathway, aspartate => lysine (M00016)
